Methylamine degradation in Kitasatospora cineracea

Class: One-carbon metabolism. Proteins placed by automatic annotation (unreviewed entries).

Other members. Genes: EDD38_3655 (A0A3N4RPI1)
